# Protein biosynthesis > organelle machinery > mitochondrial ribosome > large ribosomal subunit proteome > component mtRPL33

Organism: Carpinus fangiana
Source: MapMan bin assignment (PLAZA 5.0)

Genes assigned to this bin (2):
- Cfa020606
- Cfa015516

Identifier: 17.7.1.1.28
Parent bin: Protein biosynthesis > organelle machinery > mitochondrial ribosome > large ribosomal subunit proteome
